Organism: Aquaticitalea lipolytica. Proteins placed by automatic annotation (unreviewed entries).

Sub-pathway: L-homocysteine from S-adenosyl-L-homocysteine
Step 1 of 1: adenosylhomocysteinase (EC 3.13.2.1). Genes: ahcY (GCM10011531_11160, A0A8J2TQR7)
  S-adenosyl-L-homocysteine + H2O = L-homocysteine + adenosine [RHEA:21708]

Pathway: L-homocysteine biosynthesis (amino-acid biosynthesis) in Aquaticitalea lipolytica.
